MapMan bin: Nucleotide metabolism > pyrimidines
Species: Beta vulgaris subsp. vulgaris
Database: MapMan bin assignment (MapMan store resource 534)
Identifier: 6.2
Parent bin: Nucleotide metabolism
Child terms with annotated genes: Nucleotide metabolism > pyrimidines > de novo biosynthesis (9); Nucleotide metabolism > pyrimidines > salvage pathway (4); Nucleotide metabolism > pyrimidines > phosphotransfers (4); Nucleotide metabolism > pyrimidines > catabolism (9)

Nucleotide metabolism > pyrimidines > de novo biosynthesis (9):
bv1_020030_wjsi, bv7_179560_ajqy, bv4_074870_ckpz, bv5_119220_pexx, bv5_121470_qmtp, bv3_065270_srux, bv7_159090_uzne, bv4_088660_yawq, bv2_041380_ttho

Nucleotide metabolism > pyrimidines > salvage pathway (4):
bv1_019800_jwmr, bv2_037930_uzhr, bv4_091030_hhuj, bv_025640_qrtq

Nucleotide metabolism > pyrimidines > phosphotransfers (4):
bv2_026930_suus, bv2_031520_hegx, bv3_055900_gqaz, bv4_071080_dotf

Nucleotide metabolism > pyrimidines > catabolism (9):
bv4_073850_uqnm, bv4_076880_wwxp, bv9_221490_ddmf, bv9_217760_fqen, bv2_045950_exgx, bv_008100_rggz, bv4_092970_mrkn, bv7_157660_txoj, bv4_073440_otes
